Glycogen biosynthesis in Boudabousia marimammalium

Class: Glycan biosynthesis. Proteins placed by automatic annotation (unreviewed entries).

Member: glucose-1-phosphate adenylyltransferase (EC 2.7.7.27). Genes: glgC (BM477_04065, A0A1Q5PR90)
  alpha-D-glucose 1-phosphate + ATP + H(+) = ADP-alpha-D-glucose + diphosphate [RHEA:12120]
Other members. Genes: glgB (BM477_01785, A0A1Q5PR97)
